Organism: Chenopodium quinoa
Source: MapMan bin assignment (MapMan store resource 546)

Genes assigned to this bin (3):
- aur62032039-ra
- aur62032713-ra
- aur62036512-ra

MapMan bin: Lipid metabolism > phytosterol metabolism > plant sterol pathway > cyclopropylsterol isomerase (CPI)
Identifier: 5.5.1.8
Parent bin: Lipid metabolism > phytosterol metabolism > plant sterol pathway
